Isoprenoid biosynthesis in Aminobacterium colombiense DSM 12261

Genome GCF_000025885.1 (Synergistota); 8 of 18 orthologous groups present.

- GpsA, Glycerol-3-phosphate dehydrogenase (COG0240; EC 1.1.1.94): AMICO_RS06365 (WP_013048634.1, 359 aa), AMICO_RS08280 (WP_013049001.1, 336 aa), AMICO_RS09175 (WP_013049178.1, 366 aa)
- Dxr, 1-deoxy-D-xylulose 5-phosphate reductoisomerase (COG0743; EC 1.1.1.267): AMICO_RS04455 (WP_013048270.1, 400 aa)
- IspA, Geranylgeranyl pyrophosphate synthase (COG0142; EC 2.5.1.10): AMICO_RS04340 (WP_013048249.1, 300 aa)
- IspD, 2-C-methyl-D-erythritol 4-phosphate cytidylyltransferase (COG1211; EC 2.7.7.60): AMICO_RS05015 (WP_013048367.1, 395 aa)
- IspE, 4-diphosphocytidyl-2-C-methyl-D-erythritol 2-phosphate synthase (COG1947; EC 2.7.1.148): AMICO_RS05875 (WP_013048540.1, 291 aa)
- IspF, 2-C-methyl-D-erythritol 2,4-cyclodiphosphate synthase (COG0245; EC 4.6.1.12): AMICO_RS05015 (WP_013048367.1, 395 aa)
- IspG, 4-hydroxy-3-methylbut-2-enyl diphosphate synthase IspG/GcpE (COG0821; EC 1.17.7.1;EC 1.17.7.3): AMICO_RS04445 (WP_148211400.1, 354 aa)
- IspH, 4-Hydroxy-3-methylbut-2-enyl diphosphate reductase IspH (COG0761; EC 1.17.7.4): AMICO_RS05240 (WP_013048411.1, 279 aa)
Not found in this genome: GlpA (COG0578), DAK1 (COG2376), GldA (COG0371), PksG (COG3425), HMG1 (COG1257), ERG12 (COG1577), ERG8 (COG3890), MVD1 (COG3407), Idi (COG1443), LldD (COG1304)
